Pyrimidine metabolism - Kutzneria sp. CA-103260
KEGG pathway kut00240
Organism: Kutzneria sp. CA-103260 (Prokaryotes > Bacteria > Actinomycetota > Kutzneria)
Derived from the reference map by orthology, which does not show that the pathway is active here.
Class: Metabolism > Nucleotide metabolism

Pyrimidine deoxyribonucleotide biosynthesis, UDP => dTTP (module M00938, complete in this genome)
1. UDP => dUDP. dUDP + Thioredoxin disulfide + H2O <=> Thioredoxin + UDP (R02018, EC 1.17.4.1). Catalysed by ribonucleoside-diphosphate reductase alpha chain: JJ691_12180, nrdA (JJ691_99360); ribonucleoside-diphosphate reductase beta chain: JJ691_12190, nrdB (JJ691_72300).
2. dUDP <=> dUTP. ATP + dUDP <=> ADP + dUTP (R02331, EC 2.7.4.6). Catalysed by nucleoside-diphosphate kinase: ndk_4 (JJ691_58220).
3. dUTP => dUMP. dUTP + H2O <=> dUMP + Diphosphate (R02100, EC 3.6.1.23). Catalysed by dUTP diphosphatase: dut (JJ691_97640).
4. dUMP => dTMP. 5,10-Methylenetetrahydrofolate + dUMP + NADPH + H+ <=> Tetrahydrofolate + dTMP + NADP+ (R06613, EC 2.1.1.148). Catalysed by thymidylate synthase (FAD): thyX (JJ691_94190).
5. dTMP => dTDP. ATP + dTMP <=> ADP + dTDP (R02094, EC 2.7.4.9). Catalysed by dTMP kinase: tmk_1 (JJ691_74570), tmk_2 (JJ691_87410).
6. dTDP <=> dTTP. ATP + dTDP <=> ADP + dTTP (R02093, EC 2.7.4.6). Catalysed by nucleoside-diphosphate kinase: ndk_4.

Pyrimidine ribonucleotide biosynthesis, UMP => UDP/UTP,CDP/CTP (module M00052, complete in this genome)
1. UMP <=> UDP. ATP + UMP <=> ADP + UDP (R00158, EC 2.7.4.22). Catalysed by uridylate kinase: JJ691_02390, pyrH (JJ691_93060).
2. UDP <=> UTP. ATP + UDP <=> ADP + UTP (R00156, EC 2.7.4.6). Catalysed by nucleoside-diphosphate kinase: ndk_4.
3. UTP => CTP. ATP + UTP + Ammonia <=> ADP + Orthophosphate + CTP (R00571, EC 6.3.4.2). Catalysed by CTP synthase: pyrG (JJ691_00200). Alternatively: ATP + UTP + L-Glutamine + H2O <=> ADP + Orthophosphate + CTP + L-Glutamate (R00573, EC 6.3.4.2). Catalysed by CTP synthase: pyrG.
4. CTP <=> CDP. ATP + CDP <=> ADP + CTP (R00570, EC 2.7.4.6). Catalysed by nucleoside-diphosphate kinase: ndk_4.

Deoxyribonucleotide biosynthesis, ADP/GDP/CDP/UDP => dATP/dGTP/dCTP/dUTP (module M00053, complete in this genome)
1. ADP => dADP. dADP + Thioredoxin disulfide + H2O <=> Thioredoxin + ADP (R02017, EC 1.17.4.1). Catalysed by ribonucleoside-diphosphate reductase alpha chain: JJ691_12180, nrdA; ribonucleoside-diphosphate reductase beta chain: JJ691_12190, nrdB.
2. dADP => dATP. ATP + dADP <=> ADP + dATP (R01137, EC 2.7.4.6). Catalysed by nucleoside-diphosphate kinase: ndk_4.
3. New starting compound: GDP => dGDP. dGDP + Thioredoxin disulfide + H2O <=> GDP + Thioredoxin (R02019, EC 1.17.4.1). Catalysed by ribonucleoside-diphosphate reductase alpha chain: JJ691_12180, nrdA; ribonucleoside-diphosphate reductase beta chain: JJ691_12190, nrdB.
4. dGDP => dGTP. ATP + dGDP <=> ADP + dGTP (R01857, EC 2.7.4.6). Catalysed by nucleoside-diphosphate kinase: ndk_4.
5. New starting compound: CDP => dCDP. dCDP + Thioredoxin disulfide + H2O <=> Thioredoxin + CDP (R02024, EC 1.17.4.1). Catalysed by ribonucleoside-diphosphate reductase alpha chain: JJ691_12180, nrdA; ribonucleoside-diphosphate reductase beta chain: JJ691_12190, nrdB.
6. dCDP <=> dCTP. ATP + dCDP <=> ADP + dCTP (R02326, EC 2.7.4.6). Catalysed by nucleoside-diphosphate kinase: ndk_4.
7. New starting compound: UDP => dUDP. Reaction R02018 (JJ691_12180, nrdA, JJ691_12190, nrdB), as in step 1 of module M00938.
8. dUDP <=> dUTP. Reaction R02331 (ndk_4), as in step 2 of module M00938.

De novo pyrimidine biosynthesis, glutamine (+ PRPP) => UMP (module M00051, partly present)
1. L-Glutamine => Carbamoyl phosphate. 2 ATP + L-Glutamine + HCO3- + H2O <=> 2 ADP + Orthophosphate + L-Glutamate + Carbamoyl phosphate (R00575, EC 6.3.5.5). Catalysed by carbamoyl-phosphate synthase large subunit: carB (JJ691_45100); carbamoyl-phosphate synthase small subunit: carA (JJ691_45110).
2. Carbamoyl phosphate => N-Carbamoyl-L-aspartate. Carbamoyl phosphate + L-Aspartate <=> Orthophosphate + N-Carbamoyl-L-aspartate (R01397, EC 2.1.3.2). Catalysed by aspartate carbamoyltransferase catalytic subunit: pyrB (JJ691_45140).
3. N-Carbamoyl-L-aspartate <=> (S)-Dihydroorotate. (S)-Dihydroorotate + H2O <=> N-Carbamoyl-L-aspartate (R01993, EC 3.5.2.3). Catalysed by dihydroorotase: pyrC (JJ691_45130).
4. (S)-Dihydroorotate <=> Orotate. (S)-Dihydroorotate + Quinone <=> Orotate + Hydroquinone (R01868, EC 1.3.5.2). Catalysed by dihydroorotate dehydrogenase: pyrD (JJ691_94410).
5. Orotate + 5-Phospho-alpha-D-ribose 1-diphosphate <=> Orotidine 5'-phosphate. Orotidine 5'-phosphate + Diphosphate <=> Orotate + 5-Phospho-alpha-D-ribose 1-diphosphate (R01870, EC 2.4.2.10). Catalysed by orotate phosphoribosyltransferase: pyrE_2 (JJ691_79570).
6. Orotidine 5'-phosphate => UMP. Orotidine 5'-phosphate <=> UMP + CO2 (R00965, EC 4.1.1.23). Catalysed by orotidine-5'-phosphate decarboxylase: pyrF (JJ691_45090).

Pyrimidine degradation, uracil => beta-alanine, thymine => 3-aminoisobutanoate (module M00046, partly present)
1. Uracil <=> 5,6-Dihydrouracil. Reaction R00978 or R00977. No gene is listed for this step.
2. 5,6-Dihydrouracil <=> 3-Ureidopropionate. 5,6-Dihydrouracil + H2O <=> 3-Ureidopropionate (R02269, EC 3.5.2.2). Catalysed by dihydropyrimidinase: JJ691_51670.
3. 3-Ureidopropionate => beta-Alanine. 3-Ureidopropionate + H2O <=> beta-Alanine + CO2 + Ammonia (R00905, EC 3.5.1.6). Catalysed by beta-ureidopropionase: JJ691_51660; beta-ureidopropionase / N-carbamoyl-L-amino-acid hydrolase: JJ691_87920.
4. New starting compound: Thymine <=> (R)-5,6-Dihydrothymine. Reaction R01415 or R11026. No gene is listed for this step.
5. (R)-5,6-Dihydrothymine <=> (R)-3-Ureidoisobutyrate. (R)-5,6-Dihydrothymine + H2O <=> (R)-3-Ureidoisobutyrate (R03055, EC 3.5.2.2). Catalysed by dihydropyrimidinase: JJ691_51670.
6. (R)-3-Ureidoisobutyrate => (R)-3-Amino-2-methylpropanoate. (R)-3-Ureidoisobutyrate + H2O <=> (R)-3-Amino-2-methylpropanoate + CO2 + Ammonia (R04666, EC 3.5.1.6). Catalysed by beta-ureidopropionase: JJ691_51660; beta-ureidopropionase / N-carbamoyl-L-amino-acid hydrolase: JJ691_87920.

Further reactions
  (Z)-3-Ureidoacrylate peracid => (Z)-3-Peroxyaminoacrylate. (Z)-3-Ureidoacrylate peracid + H2O <=> (Z)-3-Peroxyaminoacrylate + Carbamate (R09947, EC 3.5.1.110). Catalysed by ureidoacrylate peracid hydrolase: rutB_1 (JJ691_21280).
  3-Oxopropanoate => 3-Hydroxypropanoate. 3-Hydroxypropanoate + NADP+ <=> 3-Oxopropanoate + NADPH + H+ (R09289, EC 1.1.1.-). Catalysed by 3-hydroxypropanoate dehydrogenase: JJ691_54510.
  Uracil => UMP. UMP + Diphosphate <=> Uracil + 5-Phospho-alpha-D-ribose 1-diphosphate (R00966, EC 2.4.2.9). Catalysed by uracil phosphoribosyltransferase: upp (JJ691_86280); pyrimidine operon attenuation protein / uracil phosphoribosyltransferase: pyrR (JJ691_45150).
  UMP => Uridine. UMP + H2O <=> Uridine + Orthophosphate (R00963, EC 3.1.3.5). Catalysed by 5'-nucleotidase: JJ691_27540, JJ691_75910; 5'-nucleotidase: nagD (JJ691_72390); 5'/3'-nucleotidase: surE (JJ691_87950).
  Uracil <=> Pseudouridine 5'-phosphate. Uracil + D-Ribose 5-phosphate <=> Pseudouridine 5'-phosphate + H2O (R01055, EC 4.2.1.70). Catalysed by pseudouridylate synthase: JJ691_97490.
  Uridine => Uracil. Uridine + H2O <=> Uracil + D-Ribose (R01080, EC 3.2.2.3, 3.2.2.8). Catalysed by pyrimidine-specific ribonucleoside hydrolase: JJ691_44210.
  dUMP => dUDP. ATP + dUMP <=> ADP + dUDP (R02098, EC 2.7.4.9). Catalysed by dTMP kinase: tmk_1, tmk_2.
  dUMP => Deoxyuridine. dUMP + H2O <=> Deoxyuridine + Orthophosphate (R02102, EC 3.1.3.5). Catalysed by 5'-nucleotidase: JJ691_27540, JJ691_75910; 5'-nucleotidase: nagD; 5'/3'-nucleotidase: surE.
  Deoxyuridine => dUMP. ATP + Deoxyuridine <=> ADP + dUMP (R02099, EC 2.7.1.21). Catalysed by thymidine kinase: tdk (JJ691_26770).
  Deoxyuridine <=> Uracil. Deoxyuridine + Orthophosphate <=> Uracil + 2-Deoxy-D-ribose 1-phosphate (R02484, EC 2.4.2.4). Catalysed by thymidine phosphorylase: deoA (JJ691_86090).
  dTMP => Thymidine. dTMP + H2O <=> Thymidine + Orthophosphate (R01569, EC 3.1.3.5). Catalysed by 5'-nucleotidase: JJ691_27540, JJ691_75910; 5'-nucleotidase: nagD; 5'/3'-nucleotidase: surE.
  Thymidine => dTMP. ATP + Thymidine <=> ADP + dTMP (R01567, EC 2.7.1.21). Catalysed by thymidine kinase: tdk.
  Thymidine <=> Thymine + 2-Deoxy-D-ribose 1-phosphate. Thymidine + Orthophosphate <=> Thymine + 2-Deoxy-D-ribose 1-phosphate (R01570, EC 2.4.2.4). Catalysed by thymidine phosphorylase: deoA.
  dTTP => dTMP. dTTP + H2O <=> dTMP + Diphosphate (R11323, EC 3.6.1.-). Catalysed by nucleoside triphosphate pyrophosphatase: maf (JJ691_86690).
  Ureidoacrylate => Aminoacrylate + Carbamate. Ureidoacrylate + H2O <=> Aminoacrylate + Carbamate (R09980, EC 3.5.1.110). Catalysed by ureidoacrylate peracid hydrolase: rutB_1.
  UTP => UMP. UTP + H2O <=> UMP + Diphosphate (R00662, EC 3.6.1.-). Catalysed by nucleoside triphosphate pyrophosphatase: maf.
  CTP => CMP. CTP + H2O <=> CMP + Diphosphate (R00515, EC 3.6.1.-). Catalysed by nucleoside triphosphate pyrophosphatase: maf.
  Cytosine => Uracil. Cytosine + H2O <=> Uracil + Ammonia (R00974, EC 3.5.4.1). Catalysed by cytosine/creatinine deaminase: codA (JJ691_68420).
  CMP => Cytidine. CMP + H2O <=> Cytidine + Orthophosphate (R00511, EC 3.1.3.5). Catalysed by 5'-nucleotidase: JJ691_27540, JJ691_75910; 5'-nucleotidase: nagD; 5'/3'-nucleotidase: surE.
  CMP <=> CDP. ATP + CMP <=> ADP + CDP (R00512, EC 2.7.4.25). Catalysed by CMP/dCMP kinase: cmk_1 (JJ691_00500).
  dCMP => Deoxycytidine. dCMP + H2O <=> Deoxycytidine + Orthophosphate (R01664, EC 3.1.3.5). Catalysed by 5'-nucleotidase: JJ691_27540, JJ691_75910; 5'-nucleotidase: nagD; 5'/3'-nucleotidase: surE.
  dCMP <=> dCDP. ATP + dCMP <=> ADP + dCDP (R01665, EC 2.7.4.25). Catalysed by CMP/dCMP kinase: cmk_1.
  2'-Deoxy-5-hydroxymethylcytidine-5'-diphosphate => 2'-Deoxy-5-hydroxymethylcytidine-5'-triphosphate. 2'-Deoxy-5-hydroxymethylcytidine-5'-diphosphate + ATP <=> 2'-Deoxy-5-hydroxymethylcytidine-5'-triphosphate + ADP (R00139, EC 2.7.4.6). Catalysed by nucleoside-diphosphate kinase: ndk_4.
  Deoxycytidine => Deoxyuridine. Deoxycytidine + H2O <=> Deoxyuridine + Ammonia (R02485, EC 3.5.4.5). Catalysed by cytidine deaminase: cdd (JJ691_86080).
  dCTP => dUTP. dCTP + H2O <=> dUTP + Ammonia (R02325, EC 3.5.4.13). Catalysed by dCTP deaminase: dcd (JJ691_79410).
  Cytidine => Uridine. Cytidine + H2O <=> Uridine + Ammonia (R01878, EC 3.5.4.5). Catalysed by cytidine deaminase: cdd.
  Cytidine => Cytosine. Cytidine + H2O <=> Cytosine + D-Ribose (R02137, EC 3.2.2.8). Catalysed by pyrimidine-specific ribonucleoside hydrolase: JJ691_44210.
  5-Methylcytosine => Thymine. 5-Methylcytosine + H2O <=> Thymine + Ammonia (R01411, EC 3.5.4.1). Catalysed by cytosine/creatinine deaminase: codA.
  3'-UMP => Uridine. 3'-UMP + H2O <=> Uridine + Orthophosphate (R01877, EC 3.1.3.6). Catalysed by 5'/3'-nucleotidase: surE.
  3'-CMP => Cytidine. 3'-CMP + H2O <=> Cytidine + Orthophosphate (R02370, EC 3.1.3.6). Catalysed by 5'/3'-nucleotidase: surE.

Compounds on the reference map, across all species
UDP; DNA; RNA; CMP; CTP; L-Glutamine; UTP; Urea; beta-Alanine; UMP; Uracil; CDP; 5-Phospho-alpha-D-ribose 1-diphosphate; Carbamoyl phosphate; Thymine; Thymidine; 3-Oxopropanoate; dCMP; Orotate; Uridine; (S)-Dihydroorotate; dTDP; dTMP; dUMP; Cytosine; Malonate; 5,6-Dihydrouracil; N-Carbamoyl-L-aspartate; dCTP; dTTP; dUTP; Cytidine; Deoxyuridine; 2-Deoxy-D-ribose 1-phosphate; dCDP; Barbiturate; Deoxycytidine; 3',5'-Cyclic CMP; 3-Hydroxypropanoate; Orotidine 5'-phosphate; Pseudouridine 5'-phosphate; (R)-3-Amino-2-methylpropanoate; dUDP; 3'-UMP; Carbamate; Pseudouridine; Methylmalonate; 2',3'-Cyclic CMP; 2',3'-Cyclic UMP; 5-Methylcytosine; 3-Ureidopropionate; 5-Hydroxymethyldeoxycytidylate; 5-Methylbarbiturate; 3'-CMP; P1,P4-Bis(5'-uridyl) tetraphosphate; 2'-Deoxy-5-hydroxymethylcytidine-5'-diphosphate; 2'-Deoxy-5-hydroxymethylcytidine-5'-triphosphate; 3-Oxo-3-ureidopropanoate; (Z)-3-Ureidoacrylate peracid; (Z)-3-Peroxyaminoacrylate; Aminoacrylate; Ureidoacrylate; 3-Oxo-3-ureidoisobutyrate; (R)-5,6-Dihydrothymine; (R)-3-Ureidoisobutyrate; 3',5'-Cyclic UMP

Modules complete in this genome
  Pyrimidine ribonucleotide biosynthesis, UMP => UDP/UTP,CDP/CTP (M00052)
  Deoxyribonucleotide biosynthesis, ADP/GDP/CDP/UDP => dATP/dGTP/dCTP/dUTP (M00053)
  Pyrimidine deoxyribonucleotide biosynthesis, UDP => dTTP (M00938)

Related pathways
  Pentose phosphate pathway; Arginine biosynthesis; Alanine, aspartate and glutamate metabolism; Valine, leucine and isoleucine degradation; beta-Alanine metabolism
